Strigolactone biosynthesis

Organism: Musa acuminata
Source: Plant Reactome R-MAC-5367729; GO: strigolactone biosynthetic process (GO:1901601)

Inferred computationally, by protein orthology, from the curated rice pathway; names of forms and residue numbers follow that pathway's proteins.

Part of: Hormone signaling, transport, and metabolism; Strigolactone signaling

Steps (the source gives no order; links and order are inferred where one step's product is used by another):

Step 1. beta-carotene [plastid stroma]->9-cis-beta-carotene [plastid stroma]
Inputs: beta-carotene
Outputs: 9-cis-beta-carotene
Takes place in: plastid stroma
Enzyme or catalyst: Homologues of D27, cis-trans isomerase activity (EC 5.2)
Where:
  Homologues of D27 = any of Ma02_g10810, Ma01_g07570
Followed by: step 2

Step 2. 9-cis-beta-carotene [plastid stroma]->9-cis-10'-apo-beta-carotenal [plastid stroma]
Inputs: 9-cis-beta-carotene + O2
Outputs: 9-cis-10'-apo-beta-carotenal + beta-ionone
Takes place in: plastid stroma
Enzyme or catalyst: Ma11_g19370, oxidoreductase activity, acting on single donors with incorporation of molecular oxygen, incorporation of two atoms of oxygen (EC 1.13.11)
Followed by: step 3

Step 3. 9-cis-10'-apo-beta-carotenal [plastid stroma]->(2E,4E,6E)-7-hydroxy-4-methylhepta-2,4,6-trienal [plastid stroma]
Inputs: 9-cis-10'-apo-beta-carotenal + 2 O2
Outputs: (2E,4E,6E)-7-hydroxy-4-methylhepta-2,4,6-trienal + carlactone
Takes place in: plastid stroma
Enzyme or catalyst: Homologues of CCD8 (LOC_Os01g54270), oxidoreductase activity, acting on single donors with incorporation of molecular oxygen, incorporation of two atoms of oxygen (EC 1.13.11)
Where:
  Homologues of CCD8 (LOC_Os01g54270) = any of Ma06_g28040, Ma02_g11250

Step 4. carlactone [cytosol]->strigolactone [cytosol]
Inputs: carlactone
Outputs: strigolactone
Takes place in: cytosol
Enzyme or catalyst: Ma07_g09040, oxidoreductase activity, acting on paired donors, with incorporation or reduction of molecular oxygen, NAD(P)H as one donor, and incorporation of one atom of oxygen (EC 1.14.13)

Participating genes (6): Ma01_g07570, Ma02_g10810, Ma02_g11250, Ma06_g28040, Ma07_g09040, Ma11_g19370